Organism: Nitrospira moscoviensis. Proteins placed by automatic annotation (unreviewed entries).

Member: apolipoprotein N-acyltransferase (EC 2.3.1.269). Genes: lnt (NITMOv2_2283, A0A0K2GCV3)
  N-terminal S-1,2-diacyl-sn-glyceryl-L-cysteinyl-[lipoprotein] + a glycerophospholipid = N-acyl-S-1,2-diacyl-sn-glyceryl-L-cysteinyl-[lipoprotein] + a 2-acyl-sn-glycero-3-phospholipid + H(+) [RHEA:48228]

Pathway: lipoprotein biosynthesis (N-acyl transfer) (protein modification) in Nitrospira moscoviensis.
